L-lysine biosynthesis via DAP pathway in Cellulomonas gelida

Class: Amino-acid biosynthesis. Proteins placed by automatic annotation (unreviewed entries).

Sub-pathway: (S)-tetrahydrodipicolinate from L-aspartate
Step 1 of 4: aspartate kinase (EC 2.7.2.4). Genes: CGE01nite_29660 (A0A4Y3KRB3)
  L-aspartate + ATP = 4-phospho-L-aspartate + ADP [RHEA:23776]
Step 2 of 4: aspartate-semialdehyde dehydrogenase (EC 1.2.1.11). Genes: asd (CGE01nite_29670, A0A4Y3KPZ8)
  L-aspartate 4-semialdehyde + phosphate + NADP(+) = 4-phospho-L-aspartate + NADPH + H(+) [RHEA:24284]
Step 3 of 4: 4-hydroxy-tetrahydrodipicolinate synthase (EC 4.3.3.7). Genes: dapA (CGE01nite_25260, A0A4Y3KQ10)
  L-aspartate 4-semialdehyde + pyruvate = (2S,4S)-4-hydroxy-2,3,4,5-tetrahydrodipicolinate + H2O + H(+) [RHEA:34171]
Step 4 of 4: 4-hydroxy-tetrahydrodipicolinate reductase (EC 1.17.1.8). Genes: dapB (CGE01nite_25180, A0A4Y3KMR2)
  (S)-2,3,4,5-tetrahydrodipicolinate + NADP(+) + H2O = (2S,4S)-4-hydroxy-2,3,4,5-tetrahydrodipicolinate + NADPH + H(+) [RHEA:35331]
  (S)-2,3,4,5-tetrahydrodipicolinate + NAD(+) + H2O = (2S,4S)-4-hydroxy-2,3,4,5-tetrahydrodipicolinate + NADH + H(+) [RHEA:35323]

Sub-pathway: LL-2,6-diaminopimelate from (S)-tetrahydrodipicolinate (succinylase route)
Step 1 of 3: 2,3,4,5-tetrahydropyridine-2,6-dicarboxylate N-succinyltransferase (EC 2.3.1.117). Genes: dapD (CGE01nite_06550, A0A4Y3KJ47)
  (S)-2,3,4,5-tetrahydrodipicolinate + succinyl-CoA + H2O = (S)-2-succinylamino-6-oxoheptanedioate + CoA [RHEA:17325]

Sub-pathway: DL-2,6-diaminopimelate from LL-2,6-diaminopimelate
Step 1 of 1: diaminopimelate epimerase (EC 5.1.1.7). Genes: dapF (CGE01nite_12450, A0A4Y3KKV0)
  (2S,6S)-2,6-diaminopimelate = meso-2,6-diaminopimelate [RHEA:15393]

Sub-pathway: L-lysine from DL-2,6-diaminopimelate
Step 1 of 1: diaminopimelate decarboxylase (EC 4.1.1.20). Genes: lysA (CGE01nite_05940, A0A4Y3KHG3)
  meso-2,6-diaminopimelate + H(+) = L-lysine + CO2 [RHEA:15101]
